# Cellular respiration > tricarboxylic acid cycle

Organism: Asparagus officinalis
Source: MapMan bin assignment (PLAZA 5.0)

Cellular respiration > tricarboxylic acid cycle > citrate synthase (2):
- evm.TU.AsparagusV1_08.3476.V1.1
- evm.TU.AsparagusV1_02.156.V1.1

Cellular respiration > tricarboxylic acid cycle > aconitase (3):
- evm.TU.AsparagusV1_04.2185.V1.1
- evm.TU.AsparagusV1_10.197.V1.1
- evm.TU.AsparagusV1_07.3784.V1.1

Cellular respiration > tricarboxylic acid cycle > isocitrate dehydrogenase heterodimer (2):
evm.TU.AsparagusV1_02.658.V1.1 evm.TU.AsparagusV1_09.640.V1.1

Cellular respiration > tricarboxylic acid cycle > 2-oxoglutarate dehydrogenase complex (7):
- evm.TU.AsparagusV1_02.1189.V1.1
- evm.TU.AsparagusV1_02.2244.V1.1
- evm.TU.AsparagusV1_02.525.V1.1
- evm.TU.AsparagusV1_04.1521.V1.1
- evm.TU.AsparagusV1_05.437.V1.1
- evm.TU.AsparagusV1_07.1148.V1.1
- evm.TU.AsparagusV1_10.442.V1.1

Cellular respiration > tricarboxylic acid cycle > succinyl-CoA ligase heterodimer (4):
evm.TU.AsparagusV1_04.118.V1.1 evm.TU.AsparagusV1_05.2328.V1.1 evm.TU.AsparagusV1_07.3867.V1.1 evm.TU.AsparagusV1_10.1933.V1.1

Cellular respiration > tricarboxylic acid cycle > succinate dehydrogenase complex (12):
evm.TU.AsparagusV1_01.1912.V1.1, evm.TU.AsparagusV1_02.1006.V1.1, evm.TU.AsparagusV1_02.2204.V1.1, evm.TU.AsparagusV1_03.1524.V1.1, evm.TU.AsparagusV1_04.2802.V1.1, evm.TU.AsparagusV1_04.967.V1.1, evm.TU.AsparagusV1_06.1186.V1.1, evm.TU.AsparagusV1_07.3151.V1.1, evm.TU.AsparagusV1_09.197.V1.1, evm.TU.AsparagusV1_10.1194.V1.1, evm.TU.AsparagusV1_10.265.V1.1, evm.TU.AsparagusV1_Unassigned.1114.V1.1

Cellular respiration > tricarboxylic acid cycle > fumarase (2):
- evm.TU.AsparagusV1_07.1455.V1.1
- evm.TU.AsparagusV1_05.131.V1.1

Cellular respiration > tricarboxylic acid cycle > mitochondrial NAD-dependent malate dehydrogenase (1):
- evm.TU.AsparagusV1_05.2013.V1.1

Cellular respiration > tricarboxylic acid cycle > mitochondrial NAD-dependent malic enzyme (2):
evm.TU.AsparagusV1_04.787.V1.1, evm.TU.AsparagusV1_10.321.V1.1

Identifier: 2.3
Parent bin: Cellular respiration
Child terms with annotated genes: Cellular respiration > tricarboxylic acid cycle > citrate synthase (2); Cellular respiration > tricarboxylic acid cycle > aconitase (3); Cellular respiration > tricarboxylic acid cycle > isocitrate dehydrogenase heterodimer (2); Cellular respiration > tricarboxylic acid cycle > 2-oxoglutarate dehydrogenase complex (7); Cellular respiration > tricarboxylic acid cycle > succinyl-CoA ligase heterodimer (4); Cellular respiration > tricarboxylic acid cycle > succinate dehydrogenase complex (12); Cellular respiration > tricarboxylic acid cycle > fumarase (2); Cellular respiration > tricarboxylic acid cycle > mitochondrial NAD-dependent malate dehydrogenase (1); Cellular respiration > tricarboxylic acid cycle > mitochondrial NAD-dependent malic enzyme (2)
